Organism: Micromonospora coriariae. Proteins placed by automatic annotation (unreviewed entries).

Member: assimilatory sulfite reductase (ferredoxin) (EC 1.8.7.1). Genes: GA0070607_3318 (A0A1C4W965)
  hydrogen sulfide + 6 oxidized [2Fe-2S]-[ferredoxin] + 3 H2O = sulfite + 6 reduced [2Fe-2S]-[ferredoxin] + 7 H(+) [RHEA:23132]

Pathway: nitrate reduction (assimilation) (nitrogen metabolism) in Micromonospora coriariae.
